Transport, extracellular in Prevotella ihumii Marseille P3385
Subsystem of EMBL GEMs Prevotella ihumii Marseille P3385, a genome-scale metabolic model of Prevotella ihumii Marseille P3385. It holds 31 reactions and 10 genes.
The model file names no subsystems; reactions are grouped by the subsystem or pathway that their identifiers have in BiGG, VMH, KEGG or MetaCyc, so a group may be only a fragment of its pathway.

1. Acetaldehyde reversible transport (ACALDt)
   Acetaldehyde [extracellular space] ⇌ Acetaldehyde [cytosol]
   Genes: none (spontaneous)

2. Adenine transport in via proton symport (ADEt2)
   Adenine [extracellular space] + H+ [extracellular space] → Adenine [cytosol] + H+ [cytosol]
   Genes: WP_077195467.1

3. Butyrate transport via proton symport, reversible (BUTt2r)
   Butyrate (n-C4:0) [extracellular space] + H+ [extracellular space] ⇌ Butyrate (n-C4:0) [cytosol] + H+ [cytosol]

4. CO2 transporter via diffusion (CO2t)
   CO2 [extracellular space] ⇌ CO2 [cytosol]
   Genes: none (spontaneous)

5. Deoxyadenosine transport in via proton symport (DADNt2)
   Deoxyadenosine [extracellular space] + H+ [extracellular space] → Deoxyadenosine [cytosol] + H+ [cytosol]
   Genes: WP_077195738.1

6. M-diaminopimelic acid ABC transport (DAPabc)
   ATP [cytosol] + H2O [cytosol] + Meso-2,6-Diaminoheptanedioate [extracellular space] → Meso-2,6-Diaminoheptanedioate [cytosol] + ADP [cytosol] + H+ [cytosol] + Phosphate [cytosol]

7. Deoxycytidine transport in via proton symport (DCYTt2)
   Deoxycytidine [extracellular space] + H+ [extracellular space] → Deoxycytidine [cytosol] + H+ [cytosol]
   Genes: WP_077195738.1

8. Deoxyguanosine transport in via proton symport (DGSNt2)
   Deoxyguanosine [extracellular space] + H+ [extracellular space] → Deoxyguanosine [cytosol] + H+ [cytosol]
   Genes: WP_077195738.1

9. Deoxyinosine transport in via proton symport (DINSt2)
   Deoxyinosine [extracellular space] + H+ [extracellular space] → Deoxyinosine [cytosol] + H+ [cytosol]
   Genes: WP_077195738.1

10. D lactate transport via proton symport (D_LACt2)
   H+ [extracellular space] + D-Lactate [extracellular space] ⇌ H+ [cytosol] + D-Lactate [cytosol]
   Genes: WP_077195428.1

11. Deoxyuridine transport in via proton symport (DURIt2)
   Deoxyuridine [extracellular space] + H+ [extracellular space] → Deoxyuridine [cytosol] + H+ [cytosol]
   Genes: WP_077195738.1

12. Ethanolamine transport via diffusion  extracellular (ETHAt)
   Ethanolamine [extracellular space] ⇌ Ethanolamine [cytosol]

13. D-glucose transport in via proton symport (GLCt2)
   D-Glucose [extracellular space] + H+ [extracellular space] → D-Glucose [cytosol] + H+ [cytosol]
   Genes: WP_077196000.1

14. Glyceraldehyde facilitated diffusion (GLYALDt)
   D-Glyceraldehyde [extracellular space] ⇌ D-Glyceraldehyde [cytosol]
   Genes: WP_077196883.1

15. Glycolate transport via proton symport, reversible (GLYCLTt2r)
   Glycolate [extracellular space] + H+ [extracellular space] ⇌ Glycolate [cytosol] + H+ [cytosol]

16. Glycerol transport via channel (GLYCt)
   Glycerol [cytosol] ⇌ Glycerol [extracellular space]
   Genes: WP_077196883.1

17. Guanosine transport in via proton symport (GSNt2)
   Guanosine [extracellular space] + H+ [extracellular space] → Guanosine [cytosol] + H+ [cytosol]
   Genes: WP_077195738.1

18. Guanine reversible transport via proton symport (GUAt2r)
   Guanine [extracellular space] + H+ [extracellular space] → Guanine [cytosol] + H+ [cytosol]
   Genes: WP_077195467.1

19. H2O transport via diffusion (H2Ot)
   H2O [extracellular space] ⇌ H2O [cytosol]
   Genes: none (spontaneous)

20. H2St
   Hydrogen sulfide [extracellular space] ⇌ Hydrogen sulfide [cytosol]
   Genes: none (spontaneous)

21. Potassium reversible transport  via proton symport (Kt2r)
   H+ [extracellular space] + Potassium [extracellular space] → H+ [cytosol] + Potassium [cytosol]
   Genes: WP_077196239.1 or WP_077196287.1 or WP_077196762.1

22. Sodium proton antiporter  HNA is 11 (NAt3_1)
   Sodium [cytosol] + H+ [extracellular space] → H+ [cytosol] + Sodium [extracellular space]
   Genes: WP_077196239.1

23. Ammonia reversible transport (NH4t)
   Ammonium [extracellular space] ⇌ Ammonium [cytosol]
   Genes: none (spontaneous)

24. O2 transport  diffusion (O2t)
   O2 [extracellular space] ⇌ O2 [cytosol]
   Genes: none (spontaneous)

25. Phosphate reversible transport via symport (PIt2r)
   H+ [extracellular space] + Phosphate [extracellular space] ⇌ H+ [cytosol] + Phosphate [cytosol]
   Genes: WP_077195849.1

26. Spermidine transport out via proton antiport (SPMDt3)
   Spermidine [cytosol] + H+ [extracellular space] → H+ [cytosol] + Spermidine [extracellular space]

27. L-threonine  via sodium symport (THRt4)
   Sodium [extracellular space] + L-Threonine [extracellular space] → Sodium [cytosol] + L-Threonine [cytosol]

28. Uracil transport via facilated diffusion (URAt)
   Uracil [extracellular space] ⇌ Uracil [cytosol]
   Genes: WP_077195846.1

29. Urea transport via facilitate diffusion (UREAt)
   Urea [extracellular space] ⇌ Urea [cytosol]
   Genes: WP_077196883.1

30. Uridine transport in via proton symport (URIt2)
   H+ [extracellular space] + Uridine [extracellular space] → H+ [cytosol] + Uridine [cytosol]
   Genes: WP_077195738.1

31. Xanthosine transport in via proton symport (XTSNt2)
   H+ [extracellular space] + Xanthosine [extracellular space] ⇌ H+ [cytosol] + Xanthosine [cytosol]
   Genes: WP_077195738.1

Genes: WP_077195467.1, WP_077195738.1, WP_077195428.1, WP_077196000.1, WP_077196883.1, WP_077196239.1, WP_077196287.1, WP_077196762.1, WP_077195849.1, WP_077195846.1